L-serine biosynthesis in Tichodroma muraria

Class: Amino-acid biosynthesis. Proteins placed by automatic annotation (unreviewed entries).

Sub-pathway: L-serine from 3-phospho-D-glycerate
Step 3 of 3: phosphoserine phosphatase (EC 3.1.3.3). Genes: Psph (TICMUR_R02722, A0A850YZ28)
  O-phospho-D-serine + H2O = D-serine + phosphate [RHEA:24873]
  O-phospho-L-serine + H2O = L-serine + phosphate [RHEA:21208]
